A KEGG organism pathway
Organism: Gluconobacter frateurii (Prokaryotes > Bacteria > Alphaproteobacteria > Gluconobacter)
Projected from a reference pathway through KEGG orthologs, so not all of it need apply to this organism.

Reaction sequence 1 (genes listed for only part of it):
1) D-Erythrose 4-phosphate <=> 4-Phospho-D-erythronate. Reaction R01825. No gene is listed for this step.
2) 4-Phospho-D-erythronate <=> 2-Oxo-3-hydroxy-4-phosphobutanoate. Reaction R04210. No gene is listed for this step.
3) 2-Oxo-3-hydroxy-4-phosphobutanoate <=> O-Phospho-4-hydroxy-L-threonine. O-Phospho-4-hydroxy-L-threonine + 2-Oxoglutarate <=> 2-Oxo-3-hydroxy-4-phosphobutanoate + L-Glutamate (R05085, EC 2.6.1.52). Catalysed by phosphoserine aminotransferase: MKW11_02870.
4) O-Phospho-4-hydroxy-L-threonine => 2-Amino-3-oxo-4-phosphonooxybutyrate. O-Phospho-4-hydroxy-L-threonine + NAD+ <=> 2-Amino-3-oxo-4-phosphonooxybutyrate + NADH + H+ (R05681, EC 1.1.1.262). Catalysed by 4-hydroxythreonine-4-phosphate dehydrogenase: pdxA (MKW11_11255), pdxA (MKW11_14165).
5) 2-Amino-3-oxo-4-phosphonooxybutyrate => 3-Amino-2-oxopropyl phosphate. 2-Amino-3-oxo-4-phosphonooxybutyrate <=> 3-Amino-2-oxopropyl phosphate + CO2 (R07406, EC 1.1.1.262). Catalysed by 4-hydroxythreonine-4-phosphate dehydrogenase: pdxA.
6) 3-Amino-2-oxopropyl phosphate => Pyridoxine phosphate. 3-Amino-2-oxopropyl phosphate + 1-Deoxy-D-xylulose 5-phosphate <=> Pyridoxine phosphate + Orthophosphate + 2 H2O (R05838, EC 2.6.99.2). Catalysed by pyridoxine 5-phosphate synthase: MKW11_14170.
7) Pyridoxine phosphate => Pyridoxal phosphate. Pyridoxine phosphate + Oxygen <=> Hydrogen peroxide + Pyridoxal phosphate (R00278, EC 1.4.3.5). Catalysed by pyridoxamine 5'-phosphate oxidase: pdxH (MKW11_10290).

Further reactions:
O-Phospho-4-hydroxy-L-threonine => 4-Hydroxy-L-threonine. O-Phospho-4-hydroxy-L-threonine + H2O <=> 4-Hydroxy-L-threonine + Orthophosphate (R05086, EC 4.2.3.1). Catalysed by threonine synthase: thrC (MKW11_09730).
Pyridoxine <=> Pyridoxal. Pyridoxine + NADP+ <=> Pyridoxal + NADPH + H+ (R01708, EC 1.1.1.65). Catalysed by pyridoxine 4-dehydrogenase: MKW11_06715, MKW11_11385.
Pyridoxine <=> Pyridoxal. Pyridoxine + Oxygen <=> Pyridoxal + Hydrogen peroxide (R01711, EC 1.4.3.5). Catalysed by pyridoxamine 5'-phosphate oxidase: pdxH.
Pyridoxamine phosphate => Pyridoxal phosphate. Pyridoxamine phosphate + H2O + Oxygen <=> Pyridoxal phosphate + Ammonia + Hydrogen peroxide (R00277, EC 1.4.3.5). Catalysed by pyridoxamine 5'-phosphate oxidase: pdxH.
Pyridoxamine <=> Pyridoxal. Pyridoxamine + H2O + Oxygen <=> Pyridoxal + Ammonia + Hydrogen peroxide (R01710, EC 1.4.3.5). Catalysed by pyridoxamine 5'-phosphate oxidase: pdxH.

Name of this pathway: Vitamin B6 metabolism - Gluconobacter frateurii
KEGG pathway gfa00750
Class: Metabolism > Metabolism of cofactors and vitamins
